Organism: Larkinella knui. Proteins placed by automatic annotation (unreviewed entries).

Sub-pathway: D-glycero-alpha-D-manno-heptose 7-phosphate and D-glycero-beta-D-manno-heptose 7-phosphate from sedoheptulose 7-phosphate
Step 1 of 1: D-sedoheptulose-7-phosphate isomerase (EC 5.3.1.28). Genes: gmhA (EHT87_28200, A0A3P1CDU8)
  2 D-sedoheptulose 7-phosphate = D-glycero-alpha-D-manno-heptose 7-phosphate + D-glycero-beta-D-manno-heptose 7-phosphate [RHEA:27489]

Pathway: D-glycero-D-manno-heptose 7-phosphate biosynthesis (carbohydrate biosynthesis) in Larkinella knui.
